# FGF1
Organism: Homo sapiens
Modification: phosphorylation
Evidence: text mining, prediction, high-throughput screens or automatic expansion of pathway diagrams; not curated as such by hand; the effect may be indirect
Protein name: Fibroblast growth factor 1

Proteins and sites reported downstream:
FGFR1: Tyr463 [Reactome]; Tyr583 [Reactome]; Tyr585 [Reactome]; Tyr653 [Reactome]; Tyr654 [Reactome]; Tyr730 [Reactome]; Tyr766 [Reactome]; Tyr776 [Reactome]
STAT3: Ser727 [REACH, Sparser; PMID 19249349]